Heme O biosynthesis in Methanosarcina horonobensis HB-1 = JCM 15518

Class: Porphyrin-containing compound metabolism. Proteins placed by automatic annotation (unreviewed entries).

Other members. Genes: MSHOH_0252 (A0A0E3WSD1)
